Polypeptide chain elongation in Pseudoalteromonas espejiana

Class: Protein biosynthesis. Proteins placed by automatic annotation (unreviewed entries).

Other members. Genes: efp (PES01_27770, A0A510XY44)
